# O-Antigen nucleotide sugar biosynthesis - Nitrosomonas stercoris
KEGG pathway nst00541
Organism: Nitrosomonas stercoris (Prokaryotes > Bacteria > Betaproteobacteria > Nitrosomonas)
The steps and any description are KEGG's general ones. This genome's genes are matched to them by orthology.
Class: Metabolism > Glycan biosynthesis and metabolism

dTDP-L-Rha biosynthesis, Glc-1P => dTDP-L-Rha (module M00793, complete in this genome)
Step 1: D-Glucose 1-phosphate => dTDP-glucose. dTTP + D-Glucose 1-phosphate <=> Diphosphate + dTDP-glucose (R02328, EC 2.7.7.24). Catalysed by glucose-1-phosphate thymidylyltransferase: Nstercoris_01298.
Step 2: dTDP-glucose => dTDP-4-oxo-6-deoxy-D-glucose. dTDP-glucose <=> dTDP-4-oxo-6-deoxy-D-glucose + H2O (R06513, EC 4.2.1.46). Catalysed by dTDP-glucose 4,6-dehydratase: Nstercoris_01296.
Step 3: dTDP-4-oxo-6-deoxy-D-glucose <=> dTDP-4-dehydro-beta-L-rhamnose (R06514, EC 5.1.3.13). Catalysed by dTDP-4-dehydrorhamnose 3,5-epimerase: Nstercoris_01299.
Step 4: dTDP-4-dehydro-beta-L-rhamnose => dTDP-L-rhamnose. dTDP-L-rhamnose + NADP+ <=> dTDP-4-dehydro-beta-L-rhamnose + NADPH + H+ (R02777, EC 1.1.1.133). Catalysed by dTDP-4-dehydrorhamnose reductase: Nstercoris_01297.

UDP-GalNAcA biosynthesis, UDP-GlcNAc => UDP-GalNAcA (module M01036, partly present)
Step 1: UDP-N-acetyl-alpha-D-glucosamine => UDP-N-acetyl-2-amino-2-deoxy-D-glucuronate. UDP-N-acetyl-alpha-D-glucosamine + 2 NAD+ + H2O <=> UDP-N-acetyl-2-amino-2-deoxy-D-glucuronate + 2 NADH + 2 H+ (R00421, EC 1.1.1.136). Catalysed by UDP-N-acetyl-D-glucosamine/UDP-N-acetyl-D-galactosamine dehydrogenase: Nstercoris_00758.
Step 2: UDP-N-acetyl-2-amino-2-deoxy-D-glucuronate <=> UDP-N-acetyl-D-galactosaminuronic acid. Reaction R08706. No gene is listed for this step.
Step 3: From the substrate of step 1: UDP-N-acetyl-alpha-D-glucosamine => UDP-N-acetyl-D-galactosamine. Reaction R00418. No gene is listed for this step.
Step 4: UDP-N-acetyl-D-galactosamine => UDP-N-acetyl-D-galactosaminuronic acid. UDP-N-acetyl-D-galactosamine + 2 NAD+ + H2O <=> UDP-N-acetyl-D-galactosaminuronic acid + 2 NADH + 2 H+ (R06894, EC 1.1.1.-). Catalysed by UDP-N-acetyl-D-glucosamine/UDP-N-acetyl-D-galactosamine dehydrogenase: Nstercoris_00758.

Further reactions
UDP-glucose => UDP-glucuronate. UDP-glucose + H2O + 2 NAD+ <=> UDP-glucuronate + 2 NADH + 2 H+ (R00286, EC 1.1.1.22). Catalysed by UDPglucose 6-dehydrogenase: Nstercoris_00760.
D-glycero-beta-D-manno-Heptose 1,7-bisphosphate => D-glycero-beta-D-manno-Heptose 1-phosphate. D-glycero-beta-D-manno-Heptose 1,7-bisphosphate + H2O <=> D-glycero-beta-D-manno-Heptose 1-phosphate + Orthophosphate (R05647, EC 3.1.3.82). Catalysed by D-glycero-D-manno-heptose 1,7-bisphosphate phosphatase: Nstercoris_01868.
CDP-4-dehydro-6-deoxy-D-glucose => CDP-4-dehydro-3,6-dideoxy-D-glucose. CDP-4-dehydro-3,6-dideoxy-D-glucose + NAD+ + H2O <=> CDP-4-dehydro-6-deoxy-D-glucose + NADH + H+ (R03391, EC 1.17.1.1). Catalysed by CDP-4-dehydro-6-deoxyglucose reductase, E3: Nstercoris_00195.
CDP-4-dehydro-6-deoxy-D-glucose => CDP-4-dehydro-3,6-dideoxy-D-glucose. CDP-4-dehydro-3,6-dideoxy-D-glucose + NADP+ + H2O <=> CDP-4-dehydro-6-deoxy-D-glucose + NADPH + H+ (R03392, EC 1.17.1.1). Catalysed by CDP-4-dehydro-6-deoxyglucose reductase, E3: Nstercoris_00195.
3-Deoxy-D-manno-octulosonate => CMP-3-deoxy-D-manno-octulosonate. CTP + 3-Deoxy-D-manno-octulosonate <=> Diphosphate + CMP-3-deoxy-D-manno-octulosonate (R03351, EC 2.7.7.38). Catalysed by 3-deoxy-manno-octulosonate cytidylyltransferase (CMP-KDO synthetase): Nstercoris_01208.
D-glycero-alpha-D-manno-Heptose 1,7-bisphosphate => D-glycero-alpha-D-manno-Heptose 1-phosphate. D-glycero-alpha-D-manno-Heptose 1,7-bisphosphate + H2O <=> D-glycero-alpha-D-manno-Heptose 1-phosphate + Orthophosphate (R09771, EC 3.1.3.83). Catalysed by D-glycero-D-manno-heptose 1,7-bisphosphate phosphatase: Nstercoris_01868.
UDP-N-acetyl-alpha-D-glucosamine <=> UDP-N-acetyl-D-mannosamine (R00420, EC 5.1.3.14). Catalysed by UDP-N-acetylglucosamine 2-epimerase (non-hydrolysing): Nstercoris_01843.
D-Mannose 1-phosphate <=> GDP-mannose. GTP + D-Mannose 1-phosphate <=> Diphosphate + GDP-mannose (R00885, EC 2.7.7.13). Catalysed by mannose-1-phosphate guanylyltransferase / mannose-6-phosphate isomerase: Nstercoris_01842.
D-Glucose 1-phosphate <=> UDP-glucose. UTP + D-Glucose 1-phosphate <=> Diphosphate + UDP-glucose (R00289, EC 2.7.7.9). Catalysed by UTP--glucose-1-phosphate uridylyltransferase: Nstercoris_00363.
N-Acetyl-alpha-D-glucosamine 1-phosphate => UDP-N-acetyl-alpha-D-glucosamine. UTP + N-Acetyl-alpha-D-glucosamine 1-phosphate <=> Diphosphate + UDP-N-acetyl-alpha-D-glucosamine (R00416, EC 2.7.7.23). Catalysed by bifunctional UDP-N-acetylglucosamine pyrophosphorylase / glucosamine-1-phosphate N-acetyltransferase: Nstercoris_00888.

Modules complete in this genome
dTDP-L-Rha biosynthesis, Glc-1P => dTDP-L-Rha (M00793)
